Vitamin A metabolism in Parabacteroides goldsteinii CL02T12C30
Subsystem of AGORA2 Parabacteroides goldsteinii CL02T12C30, a genome-scale metabolic model of Parabacteroides goldsteinii CL02T12C30, version 2.01. It holds 4 reactions and 5 genes.
Reactions are grouped by the subsystem they have in other AGORA2 strains.

- NAD+ + All-trans-Retinol ⇌ H+ + NADH + All-trans-Retinal in the cytoplasm. Retinol Dehydrogenase (All-Trans) (EC 1.1.1.1, 1.1.1.105), encoded by K6V26_RS09960 [WP_007656861.1].
- All-trans-Retinol ⇌ 11-cis-retinol in the cytoplasm. Retinol Isomerase (11-Cis) (EC 5.2.1.7), encoded by tpiA [WP_007655752.1] or WP_007655753.1.
- Palmitoyl-CoA (n-C16:0CoA) + 11-cis-retinol ⇌ 11-Cis-Retinyl-Palmitate + CoA in the cytoplasm. Long-Chain-Alcohol O-Fatty-Acyltransferase (EC 2.3.1.75, 2.3.1.76, 2.3.1.135), encoded by pta [WP_009859984.1] or HMPREF1076_RS02560.
- Acyl coenzyme A + All-trans-Retinol ⇌ Retinyl Ester + CoA + H+ in the cytoplasm. Acyl-CoA:retinol O-acyltransferase, encoded by pta [WP_009859984.1] or HMPREF1076_RS02560.

Genes: pta, HMPREF1076_RS02560, K6V26_RS09960, tpiA, WP_007655753.1